UDP-alpha-D-glucuronate biosynthesis in Paenibacillus ferrarius

Class: Nucleotide-sugar biosynthesis. Proteins placed by automatic annotation (unreviewed entries).

Sub-pathway: UDP-alpha-D-glucuronate from UDP-alpha-D-glucose
Step 1 of 1: UDP-glucose 6-dehydrogenase (EC 1.1.1.22). Genes: BC351_32775 (A0A1V4HE86), BC351_03590 (A0A1V4HJZ4)
  UDP-alpha-D-glucose + 2 NAD(+) + H2O = UDP-alpha-D-glucuronate + 2 NADH + 3 H(+) [RHEA:23596]
